# Vancomycin resistance - Bacillus selenitireducens
KEGG pathway bse01502
Organism: Bacillus selenitireducens (Prokaryotes > Bacteria > Bacilli > Salisediminibacterium)
Genes are placed on KEGG's reference pathway by orthology. The organism may not use every step.
Class: Human Diseases > Drug resistance: antimicrobial

[Genes]
Bsel_0708: D-alanine--D-alanine ligase domain protein [K01921; EC 6.3.2.4]
Bsel_1849: D-alanine/D-alanine ligase [K01921; EC 6.3.2.4]
Bsel_0530: alanine racemase [K01775; EC 5.1.1.1]
Bsel_1651: cytoplasmic peptidoglycan synthetase domain protein [K01929; EC 6.3.2.10]
Bsel_1850: UDP-N-acetylmuramoylalanyl-D-glutamyl-2,6-diaminopimelate/D-alanyl-D-alanyl ligase [K01929; EC 6.3.2.10]
Bsel_1652: phospho-N-acetylmuramoyl-pentapeptide-transferase [K01000; EC 2.7.8.13]
Bsel_1654: UDP-N-acetylglucosamine--N-acetylmuramyl-(pentapeptide) pyrophosphoryl-undecaprenol N-acetylglucosamine transferase [K02563; EC 2.4.1.227]
Bsel_0152: peptidase M15B and M15C DD-carboxypeptidase VanY/endolysin [K07260; EC 3.4.17.14]
